Organism: Hallella mizrahii. Proteins placed by automatic annotation (unreviewed entries).

Sub-pathway: (R)-pantoate from 3-methyl-2-oxobutanoate
Step 1 of 2: 3-methyl-2-oxobutanoate hydroxymethyltransferase (EC 2.1.2.11). Genes: panB (FYJ73_12490, A0A7K0KI13)
  (6R)-5,10-methylene-5,6,7,8-tetrahydrofolate + 3-methyl-2-oxobutanoate + H2O = 2-dehydropantoate + (6S)-5,6,7,8-tetrahydrofolate [RHEA:11824]
Step 2 of 2: 2-dehydropantoate 2-reductase (EC 1.1.1.169). Genes: FYJ73_08295 (A0A7K0KFF6)
  (R)-pantoate + NADP(+) = 2-dehydropantoate + NADPH + H(+) [RHEA:16233]

Sub-pathway: beta-alanine from L-aspartate
Step 1 of 1: aspartate 1-decarboxylase (EC 4.1.1.11). Genes: panD (FYJ73_12560, A0A7K0KHS2)
  L-aspartate + H(+) = beta-alanine + CO2 [RHEA:19497]

Sub-pathway: (R)-pantothenate from (R)-pantoate and beta-alanine
Step 1 of 1: pantoate--beta-alanine ligase (AMP-forming) (EC 6.3.2.1). Genes: panC (FYJ73_12565, A0A7K0KHS5)
  (R)-pantoate + beta-alanine + ATP = (R)-pantothenate + AMP + diphosphate + H(+) [RHEA:10912]

Pathway: (R)-pantothenate biosynthesis (cofactor biosynthesis) in Hallella mizrahii.
